Heme O biosynthesis in Morganella psychrotolerans

Class: Porphyrin-containing compound metabolism. Proteins placed by automatic annotation (unreviewed entries).

Sub-pathway: heme O from protoheme
Step 1 of 1: heme o synthase (EC 2.5.1.141). Genes: cyoE (AYY18_14035, A0A1B8HT69)
  heme b + (2E,6E)-farnesyl diphosphate + H2O = Fe(II)-heme o + diphosphate [RHEA:28070]
